Pathway: Cell cycle - Meleagris gallopavo (turkey)
KEGG pathway mgp04110
Organism: Meleagris gallopavo (turkey) (Eukaryotes > Animals > Birds > Galliformes)
The steps and any description are KEGG's general ones. This genome's genes are matched to them by orthology.
Class: Cellular Processes > Cell growth and death

[Interactions and regulation (reference wiring, genes placed by orthology)]
GSK3B inhibits CCND1/CCND2/CCND3 by phosphorylation.
The complex of RBL1 + E2F5/E2F4/104910395 [E2F4_5] + TFDP1/TFDP2 represses expression of MYC.
MYC inhibits ZBTB17.
SMAD2/SMAD3 represses expression of MYC.
SMAD2/SMAD3 induces expression of CDKN1A/104912467 [CDKN1A].
CDKN1A/104912467 [CDKN1A] inhibits the complex of CDK6 + CCND1/CCND2/CCND3, the complex of CDK2 + CCNE2/104913010 [CCNE] and the complex of CDK2 + CCNA1/CCNA2.
The complex of CDK6 + CCND1/CCND2/CCND3 inhibits RBL1/RBL2 and RB1/104917517 [RB1] by phosphorylation.
RBL1/RBL2 dissociates from the complex of TFDP1/TFDP2 + E2F5/E2F4/104910395 [E2F4_5].
RB1/104917517 [RB1] dissociates from the complex of TFDP1/TFDP2 + E2F1/E2F2/E2F3.
The complex of TFDP1/TFDP2 + E2F1/E2F2/E2F3 induces expression of CCNE2/104913010 [CCNE].
The complex of CDK2 + CCNE2/104913010 [CCNE] inhibits CDKN1B and RB1/104917517 [RB1] by phosphorylation.
CDKN1B binds the complex of CDK6 + CCND1/CCND2/CCND3.
CDKN1B inhibits the complex of CDK2 + CCNA1/CCNA2.
The complex of CDK2 + CCNA1/CCNA2 inhibits CDC6/104916180 [CDC6], RB1/104917517 [RB1], E2F1/E2F2/E2F3 and FZR1 by phosphorylation.
TGFB2/TGFB3/109364721 [TGFB3] indirectly activates SMAD2/SMAD3.
The complex of SKP1/CUL1/RBX1 + SKP2 inhibits CDKN1B and CDKN1A/104912467 [CDKN1A] by ubiquitination.
MDM2 inhibits RB1/104917517 [RB1].
ATM/ATR/100540056 [ATM] activates CHEK1/CHEK2 by phosphorylation.
CHEK1/CHEK2 inhibits CDC25A and CDC25B by phosphorylation.
CDC25A activates CDK6, CDK2 and CDK1 by dephosphorylation.
CDC25B activates CDK1 by dephosphorylation.
TTK activates MAD1L1 by phosphorylation.
MAD1L1 activates MAD2L1/MAD2L2.
CDKN2C inhibits the complex of CDK6 + CCND1/CCND2/CCND3.
GADD45A/GADD45G activates PCNA.
GADD45A/GADD45G inhibits CCNB2/CCNB3.
PCNA inhibits the complex of CDK6 + CCND1/CCND2/CCND3.
SFN inhibits CCNB2/CCNB3.
BUB1 binds BUB3.
YWHAZ group (YWHAZ, YWHAQ, YWHAB, YWHAE, YWHAH, YWHAG) binds CDC25B.
The complex of BUB1B + MAD2L1/MAD2L2 + BUB3 inhibits ANAPC1 group (ANAPC1, ANAPC2, CDC27, ANAPC4, ANAPC5, CDC16, ANAPC7, CDC23, ANAPC10, CDC26, ANAPC13, ANAPC15, ANAPC16).
The complex of CDC20 + ANAPC1 group inhibits PTTG1 by ubiquitination.
The complex of CDC20 + ANAPC1 group indirectly activates the complex of FZR1 + ANAPC1 group.
PTTG1 inhibits ESPL1.
ESPL1 inhibits the complex of SMC3 + STAG1/104912651 [STAG1_2] + RAD21 + SMC1B.
The complex of FZR1 + ANAPC1 group inhibits PLK1 by ubiquitination.
PLK1 activates CDC25B by phosphorylation.
The complex of CDK7 + CCNH activates CDK1 and CDK2 by phosphorylation.
The complex of CDK1 + CCNA1/CCNA2 phosphorylates RB1/104917517 [RB1].
The complex of CDK1 + CCNB2/CCNB3 activates PLK1 by phosphorylation.
The complex of SKP1/CUL1/RBX1 + SKP2 inhibits the complex of CDK2 + CCNE2/104913010 [CCNE] by ubiquitination.
ABL1 binds RB1/104917517 [RB1].
HDAC2/HDAC1 binds RB1/104917517 [RB1].
WEE1/WEE2 inhibits CDK1 by phosphorylation.
CDKN1A/104912467 [CDKN1A] indirectly inhibits FBXO5.
The complex of FBXO5 + ANAPC1 group inhibits FZR1.
CDC14B/CDC14A activates the complex of FZR1 + ANAPC1 group by dephosphorylation.

[Genes]
CDK1 (100549676): cyclin-dependent kinase 1 [K02087; EC 2.7.11.22, 2.7.11.23]
CDK6 (100539044): cyclin-dependent kinase 6 [K02091; EC 2.7.11.22]
BUB1 (100542983): mitotic checkpoint serine/threonine-protein kinase BUB1 [K02178; EC 2.7.11.1]
BUB3 (100542435): mitotic checkpoint protein BUB3 isoform X1 [K02180]
CDK7 (100540873): cyclin-dependent kinase 7 isoform X1 [K02202; EC 2.7.11.22, 2.7.11.23]
CDK2 (100542044): cyclin-dependent kinase 2 [K02206; EC 2.7.11.22]
MCM5 (100538715): DNA replication licensing factor MCM5 [K02209; EC 5.6.2.3]
MCM4 (100547780): DNA replication licensing factor MCM4 [K02212; EC 5.6.2.3]
CDC6 (104915927): cell division control protein 6 [K02213]
104916180: cell division control protein 6 [K02213]
CDC7 (100543059): cell division cycle 7-related protein kinase isoform X1 [K02214; EC 2.7.11.1]
104912361: cell division cycle 7-related protein kinase-like [K02214; EC 2.7.11.1]
CHEK1 (100547861): serine/threonine-protein kinase Chk1 [K02216; EC 2.7.11.1]
ESPL1 (104916907): separin [K02365; EC 3.4.22.49]
MAD2L1 (100539967): mitotic spindle assembly checkpoint protein MAD2 [K02537]
MCM2 (100538952): DNA replication licensing factor MCM2 [K02540; EC 5.6.2.3]
MCM3 (100546593): DNA replication licensing factor MCM3 [K02541; EC 5.6.2.3]
MCM6 (100540853): LOW QUALITY PROTEIN: DNA replication licensing factor MCM6 [K02542; EC 5.6.2.3]
ORC1 (104912499): origin recognition complex subunit 1 [K02603]
ORC2 (100541202): origin recognition complex subunit 2 [K02604]
ORC3 (100542677): origin recognition complex subunit 3 [K02605]
ORC4 (100545330): origin recognition complex subunit 4 [K02606]
ORC5 (100545244): origin recognition complex subunit 5 [K02607]
ORC6 (100550145): origin recognition complex subunit 6 [K02608]
GSK3B (100545864): glycogen synthase kinase-3 beta isoform X1 [K03083; EC 2.7.11.26]
SKP1 (100544772): S-phase kinase-associated protein 1 [K03094]
CUL1 (100540218): cullin-1 [K03347]
ANAPC1 (100545467): anaphase-promoting complex subunit 1 [K03348]
ANAPC2 (100546229): anaphase-promoting complex subunit 2 [K03349]
CDC27 (100543802): cell division cycle protein 27 homolog [K03350]
ANAPC4 (100540792): anaphase-promoting complex subunit 4 [K03351]
ANAPC5 (100543888): anaphase-promoting complex subunit 5 [K03352]
CDC16 (100547462): cell division cycle protein 16 homolog [K03353]
ANAPC7 (100542088): anaphase-promoting complex subunit 7 [K03354]
CDC23 (100539777): cell division cycle protein 23 homolog [K03355]
ANAPC10 (100544284): anaphase-promoting complex subunit 10 isoform X1 [K03357]
CDC26 (146543109): anaphase-promoting complex subunit 12 [K03359]
CDC20 (100539515): cell division cycle protein 20 homolog [K03363]
FZR1 (100542102): fizzy-related protein homolog [K03364]
RBX1 (100543550): E3 ubiquitin-protein ligase RBX1 [K03868; EC 2.3.2.32]
SKP2 (100542923): S-phase kinase-associated protein 2 [K03875]
MYC (100547931): myc proto-oncogene protein [K04377]
PPP2CA (100546612): serine/threonine-protein phosphatase 2A catalytic subunit alpha isoform [K04382; EC 3.1.3.16]
PPP2CB (100549769): serine/threonine-protein phosphatase 2A catalytic subunit beta isoform [K04382; EC 3.1.3.16]
GADD45A (100540601): growth arrest and DNA damage-inducible protein GADD45 alpha [K04402]
GADD45G (104915137): growth arrest and DNA damage-inducible protein GADD45 gamma [K04402]
CREBBP (100542241): LOW QUALITY PROTEIN: CREB-binding protein [K04498; EC 2.3.1.48]
EP300 (100543704): histone acetyltransferase p300 [K04498; EC 2.3.1.48]
SMAD2 (100544369): mothers against decapentaplegic homolog 2 [K04500]
CCND1 (100539759): LOW QUALITY PROTEIN: G1/S-specific cyclin-D1 [K04503]
RBL1 (100539013): retinoblastoma-like protein 1 isoform X1 [K04681]
E2F5 (100539139): transcription factor E2F4/5 [K04682]
E2F4 (100548504): transcription factor E2F4 [K04682]
104910395: transcription factor E2F4 [K04682]
TFDP1 (100548229): transcription factor Dp-1 isoform X2 [K04683]
100540056: serine-protein kinase ATM-like [K04728; EC 2.7.11.1]
ATM (100540368): serine-protein kinase ATM [K04728; EC 2.7.11.1]
PCNA (100551390): proliferating cell nuclear antigen [K04802]
CDC25B (100548933): LOW QUALITY PROTEIN: M-phase inducer phosphatase 2 [K05866; EC 3.1.3.48]
HDAC2 (100541443): histone deacetylase 2 [K06067; EC 3.5.1.98]
HDAC1 (100546927): histone deacetylase 1 [K06067; EC 3.5.1.98]
RB1 (100549197): retinoblastoma-associated protein [K06618]
104917517: retinoblastoma-associated protein-like [K06618]
ABL1 (100550407): LOW QUALITY PROTEIN: tyrosine-protein kinase ABL1 [K06619; EC 2.7.10.2]
E2F3 (100549000): LOW QUALITY PROTEIN: transcription factor E2F3-like [K06620]
CDKN2C (104912502): cyclin-dependent kinase inhibitor 2C [K06622]
CDKN1B (100545308): cyclin-dependent kinase inhibitor 1B [K06624]
104912467: cyclin-dependent kinase inhibitor 1A [K06625]
CDKN1A (104914505): cyclin-dependent kinase inhibitor 1 [K06625]
CCNE2 (100545829): G1/S-specific cyclin-E2 isoform X1 [K06626]
104913010: G1/S-specific cyclin-E1-like [K06626]
CCNA1 (100540732): cyclin-A [K06627]
CCNA2 (100551459): cyclin-A [K06627]
CDC45 (100544463): cell division control protein 45 [K06628]
DBF4 (100549267): protein DBF4 [K06629]
DBF4B (104914554): protein DBF4 [K06629]
YWHAE (100550664): 14-3-3 protein epsilon isoform X1 [K06630]
PLK1 (100539569): serine/threonine-protein kinase PLK1 [K06631; EC 2.7.11.21]
WEE1 (100544287): wee1-like protein kinase isoform X2 [K06632; EC 2.7.11.1]
WEE2 (100550728): wee1-like protein kinase 2 [K06632; EC 2.7.11.1]
CCNH (100549908): LOW QUALITY PROTEIN: cyclin-H [K06634]
PTTG1 (104913249): securin [K06635]
SMC1B (100542049): structural maintenance of chromosome 1 [K06636]
BUB1B (100543305): mitotic checkpoint serine/threonine-protein kinase BUB1 beta-like [K06637; EC 2.7.11.1]
CDC14B (100547914): dual specificity protein phosphatase CDC14B [K06639; EC 3.1.3.16, 3.1.3.48]
CDC14A (100549732): dual specificity protein phosphatase CDC14A-like [K06639; EC 3.1.3.16, 3.1.3.48]
ATR (100542484): serine/threonine-protein kinase ATR [K06640; EC 2.7.11.1]
CHEK2 (100543068): serine/threonine-protein kinase Chk2 [K06641; EC 2.7.11.1]
PRKDC (100546550): LOW QUALITY PROTEIN: DNA-dependent protein kinase catalytic subunit [K06642; EC 2.7.11.1]
MDM2 (100546889): E3 ubiquitin-protein ligase Mdm2 isoform X1 [K06643; EC 2.3.2.27]
SFN (100544986): 14-3-3 protein sigma [K06644]
CDC25A (100546502): M-phase inducer phosphatase 1 [K06645; EC 3.1.3.48]
SMC3 (100545332): structural maintenance of chromosome 3 (chondroitin sulfate proteoglycan 6) [K06669]
RAD21 (100541813): cohesin complex subunit SCC1 [K06670]
STAG1 (100547687): cohesin subunit SA-1 [K06671]
104912651: cohesin subunit SA-1 [K06671]
NIPBL (100544471): cohesin loading factor subunit SCC2 [K06672]
MAD1L1 (100548507): mitotic spindle assembly checkpoint protein MAD1 [K06679]
TTK (100546641): dual specificity protein kinase TTK isoform X1 [K08866; EC 2.7.12.1]
E2F2 (100548112): transcription factor E2F2 [K09389]
TFDP2 (100541107): transcription factor Dp-2 [K09392]
CCND2 (104909362): G1/S-specific cyclin-D2 [K10151]
CCND3 (100546832): G1/S-specific cyclin-D3 isoform X2 [K10152]
FBXO5 (100543711): F-box only protein 5 [K10292]
ZBTB17 (104914196): zinc finger and BTB domain-containing protein 17 [K10500]
CDT1 (100543633): chromatin licensing and DNA replication factor 1 [K10727]
ATRX (100550346): LOW QUALITY PROTEIN: transcriptional regulator ATRX [K10779]
MAU2 (100543076): MAternally affected uncoordination [K11266]
PDS5B (100545514): sister chromatid cohesion protein PDS5 [K11267]
PDS5A (100550082): sister chromatid cohesion protein PDS5 [K11267]
ESCO1 (100539599): N-acetyltransferase [K11268; EC 2.3.1.-]
ESCO2 (100550688): N-acetyltransferase [K11268; EC 2.3.1.-]
DDX11 (100542729): ATP-dependent DNA helicase DDX11 [K11273; EC 5.6.2.7]
HDAC8 (100542785): histone deacetylase 8 isoform X1 [K11405; EC 3.5.1.98]
KNL1 (104910959): protein CASC5 [K11542]
NDC80 (100549355): kinetochore protein NDC80 [K11547]
SGO1 (100543778): shugoshin-like 1 [K11580]
PPP2R5A (100540523): serine/threonine-protein phosphatase 2A regulatory subunit B' [K11584]
PPP2R5E (100542690): serine/threonine-protein phosphatase 2A regulatory subunit B' [K11584]
PPP2R5D (100547463): serine/threonine-protein phosphatase 2A regulatory subunit B' [K11584]
PPP2R5C (100548393): serine/threonine-protein phosphatase 2A regulatory subunit B' [K11584]
ANAPC13 (104912606): anaphase-promoting complex subunit 13 [K12456]
TGFB2 (100549559): transforming growth factor beta-2 proprotein [K13376]
TGFB3 (100544554): transforming growth factor beta-3 proprotein [K13377]
109364721: transforming growth factor beta-3 [K13377]
MAD2L2 (100543386): mitotic spindle assembly checkpoint protein MAD2B [K13728]
YWHAZ (100548134): 14-3-3 protein zeta/delta [K16197]
YWHAQ (100548331): 14-3-3 protein theta [K16197]
YWHAB (100548364): 14-3-3 protein beta/alpha [K16197]
YWHAH (100540297): 14-3-3 protein eta [K16198]
YWHAG (100544201): 14-3-3 protein gamma [K16198]
RBL2 (100547227): retinoblastoma-like protein 2 [K16332]
E2F1 (100544202): transcription factor E2F1 [K17454]
CCNB2 (100542909): G2/mitotic-specific cyclin-B2 [K21770]
CCNB3 (100543246): G2/mitotic-specific cyclin-B3 [K21771]
TRIP13 (100545315): pachytene checkpoint protein 2 [K22399]
SMAD3 (100544037): mothers against decapentaplegic homolog 3 [K23605]
WAPL (100546200): wings apart-like protein [K25163]
ANAPC15 (100548682): anaphase-promoting complex subunit 15 [K25228]
ANAPC16 (100548194): anaphase-promoting complex subunit 16 isoform X1 [K25229]
MAD2L1BP (100539647): MAD2L1-binding protein [K26093]
MTBP (100544128): Mdm2-binding protein [K26116]
TICRR (100545439): Treslin [K26117]
